Proline degradation in Citrifermentans bremense R4

Genome GCF_014218275.1 (Thermodesulfobacteriota); 2 of 2 orthologous groups present.

- AdhE, Succinate-semialdehyde dehydrogenase (COG1012; EC 1.2.1.16): GEOBRER4_RS11435 (WP_185242398.1, 1004 aa), GEOBRER4_RS12450 (WP_185242570.1, 539 aa), GEOBRER4_RS14350 (WP_185242886.1, 485 aa)
  (1) succinate semialdehyde + NADP(+) + H2O = succinate + NADPH + 2 H(+). (2) succinate semialdehyde + NAD(+) + H2O = succinate + NADH + 2 H(+)
- PutA, Proline dehydrogenase (COG0506; EC 1.5.5.2): GEOBRER4_RS11435 (WP_185242398.1, 1004 aa)
  L-proline + a quinone = (S)-1-pyrroline-5-carboxylate + a quinol + H(+)
